maker-scaffold00608-augustus-gene-0.31 targets (part 7 of 16)
Castanea mollissima, PlantRegMap

Genes with the motif in their promoter, continued:
g21568, g35561, g10075, augustus_masked-scaffold05705-abinit-gene-0.3, g51040, g15216, g18264, augustus_masked-scaffold13370-abinit-gene-0.2, augustus_masked-scaffold01801-abinit-gene-0.0, maker-scaffold09930-snap-gene-0.12, g10142, g48644, g30027, g39575, maker-scaffold01579-augustus-gene-0.29, g62424, maker-scaffold01036-augustus-gene-0.35, g59772, maker-scaffold01782-snap-gene-0.29, g80342, g53949, g63734, maker-scaffold01918-snap-gene-0.31, g28511, g40640,
maker-scaffold02434-snap-gene-0.29, g34240, g4221, g74190, snap_masked-scaffold11090-abinit-gene-0.7, maker-scaffold17786-snap-gene-0.7, maker-scaffold02569-augustus-gene-0.18, g13415, maker-scaffold12567-snap-gene-0.5, maker-scaffold01691-augustus-gene-0.14, g58398, g72453, g11527, snap_masked-scaffold02429-abinit-gene-0.21, g38980, maker-scaffold00511-augustus-gene-0.41, g54124, maker-scaffold05166-augustus-gene-0.16, g64911, g47004, maker-scaffold00548-snap-gene-1.15, g34189, maker-scaffold21407-snap-gene-0.2, g50905, g31214,
g15491, g6857, snap_masked-scaffold26478-abinit-gene-0.3, g32274, augustus_masked-scaffold07220-abinit-gene-0.3, g61051, g6279, g6689, augustus_masked-scaffold13566-abinit-gene-0.0, maker-scaffold00567-snap-gene-0.51, g47807, g45977, g65446, g49316, g72854, augustus_masked-scaffold17875-abinit-gene-0.3, maker-scaffold02841-augustus-gene-0.28, g17745, g19075, maker-scaffold06447-snap-gene-0.16, g78865, g55956, g23979, augustus_masked-scaffold08218-abinit-gene-0.0, g19194,
g57359, maker-scaffold04933-snap-gene-0.23, g57704, g77706, augustus_masked-scaffold08630-abinit-gene-0.2, maker-scaffold03816-snap-gene-0.31, g64380, g19386, g19348, g60172, g33058, maker-scaffold01264-augustus-gene-0.52, g23291, maker-scaffold00214-augustus-gene-0.37, g53553, augustus_masked-scaffold04490-abinit-gene-0.0, g52892, g21090, maker-scaffold20437-augustus-gene-0.2, g54317, g71556, g73120, g35880, augustus_masked-scaffold00141-abinit-gene-1.5, snap_masked-scaffold08581-abinit-gene-0.6,
g61214, g38259, maker-scaffold21625-snap-gene-0.5, maker-scaffold05773-snap-gene-0.12, g33352, maker-scaffold06485-snap-gene-0.18, g66615, g44879, maker-scaffold00547-snap-gene-0.28, g25873, maker-scaffold12065-snap-gene-0.6, g59880, maker-scaffold02873-augustus-gene-0.25, g52488, g51398, maker-scaffold02590-snap-gene-0.13, maker-scaffold04084-augustus-gene-0.17, g45546, g20332, maker-scaffold17476-snap-gene-0.6, g13655, maker-scaffold00971-snap-gene-0.46, g76483, g70154, g33525,
g12450, snap_masked-scaffold06366-abinit-gene-0.18, augustus_masked-scaffold02562-abinit-gene-0.1, g77930, g56068, maker-scaffold00342-snap-gene-0.30, g18392, augustus_masked-scaffold10782-abinit-gene-0.3, g20636, snap_masked-scaffold10796-abinit-gene-0.12, maker-scaffold07601-augustus-gene-0.7, g63940, g3120, maker-scaffold02560-augustus-gene-0.20, g57584, g53074, g70611, snap_masked-scaffold01120-abinit-gene-0.23, g3940, g33854, maker-scaffold07394-snap-gene-0.15, maker-scaffold11781-snap-gene-0.10, maker-scaffold00177-augustus-gene-0.29, augustus_masked-scaffold00570-abinit-gene-0.7, g61101,
maker-scaffold00049-snap-gene-1.50, augustus_masked-scaffold01073-abinit-gene-0.5, maker-scaffold01325-snap-gene-0.35, g8269, maker-scaffold01301-augustus-gene-0.25, g11021, g50481, g45269, g29226, maker-scaffold00681-snap-gene-0.20, g51977, augustus_masked-scaffold05722-abinit-gene-0.0, maker-scaffold04924-augustus-gene-0.14, g29217, g43164, g30075, g36734, maker-scaffold01593-augustus-gene-0.21, g2966, maker-scaffold00074-augustus-gene-0.31, g47368, g29422, maker-scaffold01117-augustus-gene-0.30, g48963, g68089,
g15714, maker-scaffold02081-snap-gene-0.46, g30582, augustus_masked-scaffold02910-abinit-gene-0.0, maker-scaffold00264-snap-gene-0.34, maker-scaffold09096-snap-gene-0.15, augustus_masked-scaffold04368-abinit-gene-0.3, g41793, augustus_masked-scaffold06462-abinit-gene-0.3, maker-scaffold01269-snap-gene-0.44, maker-scaffold01958-augustus-gene-0.19, maker-scaffold06720-augustus-gene-0.14, g79533, g14613, g18127, g62168, augustus_masked-scaffold07453-abinit-gene-0.5, g15994, snap_masked-scaffold09525-abinit-gene-0.5, g17005, g63166, g31805, augustus_masked-scaffold05167-abinit-gene-0.0, g15053, g3332,
maker-scaffold00124-snap-gene-1.30, g50532, g36082, g9017, g64176, g316, g59860, augustus_masked-scaffold00937-abinit-gene-0.6, maker-scaffold17397-snap-gene-0.7, g48739, maker-scaffold02279-augustus-gene-0.32, maker-scaffold00249-snap-gene-0.33, g42873, g35774, g51225, g31867, g15660, maker-scaffold01825-augustus-gene-0.33, g54870, augustus_masked-scaffold02789-abinit-gene-0.3, maker-scaffold09868-snap-gene-0.12, augustus_masked-scaffold05120-abinit-gene-0.6, g23927, maker-scaffold12205-snap-gene-0.7, maker-scaffold03830-augustus-gene-0.16,
g33543, maker-scaffold00143-augustus-gene-1.24, g68507, g54642, g60063, maker-scaffold01769-snap-gene-0.49, g25079, g71588, g44231, maker-scaffold02463-augustus-gene-0.31, g11914, snap_masked-scaffold05513-abinit-gene-0.13, g35068, snap_masked-scaffold01919-abinit-gene-0.11, g49256, g72959, augustus_masked-scaffold02632-abinit-gene-0.8, g39066, maker-scaffold28341-snap-gene-0.4, maker-scaffold00182-snap-gene-1.31, g48331, maker-scaffold00450-augustus-gene-0.28, g37232, g2338, g9043,
maker-scaffold02182-snap-gene-0.23, augustus_masked-scaffold00465-abinit-gene-0.1, g43715, g22391, maker-scaffold18376-snap-gene-0.4, g21729, augustus_masked-scaffold03425-abinit-gene-0.4, augustus_masked-scaffold00366-abinit-gene-0.0, maker-scaffold03055-augustus-gene-0.23, g50594, augustus_masked-scaffold01582-abinit-gene-0.11, maker-scaffold13092-augustus-gene-0.5, g23235, g34637, g61812, maker-scaffold06405-augustus-gene-0.6, maker-scaffold18561-snap-gene-0.8, g77607, g11412, g18929, augustus_masked-scaffold09801-abinit-gene-0.1, maker-scaffold16038-snap-gene-0.3, g50740, augustus_masked-scaffold10212-abinit-gene-0.0, g18113,
g32381, maker-scaffold24537-snap-gene-0.3, g6772, snap_masked-scaffold02876-abinit-gene-0.11, g55389, g5525, g67526, g67063, maker-scaffold06381-augustus-gene-0.14, g15635, g9982, g14319, g65873, g60186, g57924, augustus_masked-scaffold04200-abinit-gene-0.0, g25711, g16819, g54819, augustus_masked-scaffold00161-abinit-gene-1.7, maker-scaffold02146-snap-gene-0.28, maker-scaffold01424-augustus-gene-0.36, g59404, g22672, maker-scaffold03195-snap-gene-0.23,
maker-scaffold00386-augustus-gene-0.20, augustus_masked-scaffold07728-abinit-gene-0.0, augustus_masked-scaffold00580-abinit-gene-0.7, augustus_masked-scaffold00018-abinit-gene-1.16, g71195, maker-scaffold03434-augustus-gene-0.18, g58388, g32870, g52172, g67851, g19802, maker-scaffold05500-snap-gene-0.16, g53131, g35903, augustus_masked-scaffold02670-abinit-gene-0.0, augustus_masked-scaffold03268-abinit-gene-0.3, g16695, g19769, g77015, g24768, g2305, g68608, maker-scaffold03065-snap-gene-0.20, g7954, snap_masked-scaffold16266-abinit-gene-0.5,
augustus_masked-scaffold00443-abinit-gene-0.4, augustus_masked-scaffold01023-abinit-gene-0.4, maker-scaffold05899-augustus-gene-0.11, g14138, maker-scaffold32348-snap-gene-0.2, g13793, g58511, maker-scaffold11100-augustus-gene-0.10, g64496, g64690, g16463, maker-scaffold00095-augustus-gene-0.39, g25992, g40598, g16388, augustus_masked-scaffold00381-abinit-gene-0.14, maker-scaffold00999-augustus-gene-0.29, g39422, maker-scaffold03290-snap-gene-0.24, g32123, maker-scaffold00094-snap-gene-0.28, augustus_masked-scaffold03531-abinit-gene-0.0, g55689, g42211, g49525,
g59073, maker-scaffold02425-snap-gene-0.24, g19135, g45407, g41419, g28281, g27422, g14084, g12857, g132, maker-scaffold00880-augustus-gene-0.39, g16187, g75489, snap_masked-scaffold12839-abinit-gene-0.7, augustus_masked-scaffold01786-abinit-gene-0.4, g52431, g40353, g78563, g48981, augustus_masked-scaffold02819-abinit-gene-0.1, augustus_masked-scaffold01500-abinit-gene-0.3, maker-scaffold16170-augustus-gene-0.4, maker-scaffold06113-augustus-gene-0.12, g3195, g26173,
g53446, g63842, g7935, g17892, augustus_masked-scaffold07595-abinit-gene-0.1, g60365, maker-scaffold00450-augustus-gene-1.15, g39489, g5100, g27, g8261, g41325, g6161, g56769, g16282, g43195, augustus_masked-scaffold11451-abinit-gene-0.0, g66573, g10993, g31408, maker-scaffold04077-snap-gene-0.6, maker-scaffold00713-augustus-gene-0.40, g42657, augustus_masked-scaffold03728-abinit-gene-0.4, g79366,
maker-scaffold10073-snap-gene-0.11, g74359, g57276, g9420, maker-scaffold00310-snap-gene-0.46, maker-scaffold04209-snap-gene-0.19, augustus_masked-scaffold07976-abinit-gene-0.0, g69513, g42190, maker-scaffold08468-snap-gene-0.15, g73059, g20623, g20602, g20359, maker-scaffold02051-snap-gene-0.14, g13477, maker-scaffold00256-augustus-gene-1.16, g40743, g22474, g34060, maker-scaffold17654-augustus-gene-0.3, g67702, g28408, g29889, g1086,
maker-scaffold01732-augustus-gene-0.25, augustus_masked-scaffold04122-abinit-gene-0.5, maker-scaffold02929-augustus-gene-0.19, g60118, g27204, g56256, g22577, g48854, maker-scaffold00130-augustus-gene-0.27, g35123, augustus_masked-scaffold00216-abinit-gene-1.11, g5592, maker-scaffold03387-augustus-gene-0.19, g59906, g54072, augustus_masked-scaffold06539-abinit-gene-0.0, maker-scaffold13214-snap-gene-0.7, g47037, g25535, g30973, g57312, snap_masked-scaffold09245-abinit-gene-0.4, g24812, g5092, augustus_masked-scaffold02037-abinit-gene-0.3,
maker-scaffold03564-snap-gene-0.18, g27148, g72725, g28866, g19563, maker-scaffold01854-augustus-gene-0.28, g18428, maker-scaffold01970-snap-gene-0.41, maker-scaffold01630-augustus-gene-0.24, augustus_masked-scaffold06303-abinit-gene-0.1, g14585, maker-scaffold03228-snap-gene-0.26, g4824, g9496, maker-scaffold25405-augustus-gene-0.3, maker-scaffold18863-augustus-gene-0.3, g17863, g65122, g11034, augustus_masked-scaffold05386-abinit-gene-0.2, g12943, g79115, maker-scaffold07779-snap-gene-0.17, g62082, snap_masked-scaffold06833-abinit-gene-0.5,
g7385, g39531, g23654, g38196, g14736, g24370, g13632, g41124, augustus_masked-scaffold14506-abinit-gene-0.2, g49881, g37170, augustus_masked-scaffold04080-abinit-gene-0.5, g42806, maker-scaffold04146-augustus-gene-0.20, augustus_masked-scaffold37472-abinit-gene-0.0, g4488, g30985, g17453, g68467, g39419, g19081, g18584, maker-scaffold02222-augustus-gene-0.14, snap_masked-scaffold12023-abinit-gene-0.5, g16322,
maker-scaffold15499-snap-gene-0.4, augustus_masked-scaffold00072-abinit-gene-0.3, g78295, maker-scaffold01583-snap-gene-0.22, g44544, maker-scaffold09392-snap-gene-0.8, maker-scaffold06104-snap-gene-0.16, g52363, g54219, g15972, maker-scaffold04585-snap-gene-0.20, g1224, augustus_masked-scaffold02636-abinit-gene-0.17, g7050, g34130, g12024, g70869, g61609, maker-scaffold00814-snap-gene-0.39, g7673, g21910, g8857, g62163, g35898, g62036,
augustus_masked-scaffold12460-abinit-gene-0.2, g17166, g44224, g10455, g69354, g50682, snap_masked-scaffold02177-abinit-gene-0.9, augustus_masked-scaffold26084-abinit-gene-0.0, maker-scaffold00993-augustus-gene-0.56, g57504, augustus_masked-scaffold00805-abinit-gene-0.15, g20607, g58152, g10117, g13431, augustus_masked-scaffold11131-abinit-gene-0.2, g55894, g44903, maker-scaffold00159-snap-gene-0.38, g43942, maker-scaffold02566-snap-gene-0.19, g53767, maker-scaffold05977-augustus-gene-0.18, g25875, maker-scaffold00476-snap-gene-0.44,
g36951, g58134, g14223, g40465, g3490, maker-scaffold03181-snap-gene-0.24, maker-scaffold09863-snap-gene-0.11, g35448, augustus_masked-scaffold14530-abinit-gene-0.0, g71448, g48197, g48720, g2930, g40211, augustus_masked-scaffold15653-abinit-gene-0.0, maker-scaffold12574-snap-gene-0.6, maker-scaffold09493-snap-gene-0.7, g60142, g58879, g65637, g342, g60286, augustus_masked-scaffold06782-abinit-gene-0.2, g27845, maker-scaffold03951-augustus-gene-0.20,
g40093, g57324, g24776, g22914, augustus_masked-scaffold00226-abinit-gene-0.10, g23322, g18100, g75251, g54371, g5705, g1863, augustus_masked-scaffold04374-abinit-gene-0.3, augustus_masked-scaffold12198-abinit-gene-0.0, g37491, augustus_masked-scaffold06796-abinit-gene-0.2, augustus_masked-scaffold09053-abinit-gene-0.3, augustus_masked-scaffold00457-abinit-gene-0.4, maker-scaffold05993-augustus-gene-0.14, maker-scaffold03399-snap-gene-0.15, augustus_masked-scaffold00143-abinit-gene-1.2, maker-scaffold00221-snap-gene-0.31, g18017, g14347, g42215, g48798,
g22141, maker-scaffold10115-augustus-gene-0.7, g38908, augustus_masked-scaffold13843-abinit-gene-0.2, augustus_masked-scaffold11823-abinit-gene-0.0, g38886, augustus_masked-scaffold02255-abinit-gene-0.0, snap_masked-scaffold14370-abinit-gene-0.4, g2373, maker-scaffold13245-snap-gene-0.8, g59180, g37229, maker-scaffold00042-augustus-gene-0.32, g3284, g52756, maker-scaffold02307-augustus-gene-0.28, g45671, g54149, g12101, g28868, g65859, g6091, snap_masked-scaffold09486-abinit-gene-0.4, g28280, g26866,
g69174, maker-scaffold00092-augustus-gene-0.41, maker-scaffold01153-snap-gene-0.42, g27143, g30907, maker-scaffold24847-augustus-gene-0.2, g13861, g74477, g15210, g9555, g32823, g77535, maker-scaffold03231-augustus-gene-0.20, maker-scaffold05465-snap-gene-0.14, maker-scaffold04941-snap-gene-0.15, augustus_masked-scaffold25107-abinit-gene-0.0, g40062, g62107, g17792, g78504, g7292, maker-scaffold05288-snap-gene-0.26, maker-scaffold04317-snap-gene-0.17, g29942, augustus_masked-scaffold03012-abinit-gene-0.3,
g36798, maker-scaffold08961-snap-gene-0.10, g74436, snap_masked-scaffold00395-abinit-gene-1.13, augustus_masked-scaffold02485-abinit-gene-0.7, g42131, g17483, g3384, maker-scaffold07473-snap-gene-0.12, g38201, maker-scaffold05126-augustus-gene-0.11, g18853, g44168, g36237, g44213, g24870, g71513, augustus_masked-scaffold00971-abinit-gene-0.8, augustus_masked-scaffold17924-abinit-gene-0.1, g2197, g43014, g77002, maker-scaffold05457-augustus-gene-0.13, g33356, g52641,
augustus_masked-scaffold01408-abinit-gene-0.9, maker-scaffold17249-augustus-gene-0.4, maker-scaffold02026-snap-gene-0.22, maker-scaffold00672-augustus-gene-0.31, g67179, g3764, maker-scaffold03365-augustus-gene-0.21, g48597, maker-scaffold02385-snap-gene-0.21, augustus_masked-scaffold17302-abinit-gene-0.0, g49280, augustus_masked-scaffold06270-abinit-gene-0.2, g33592, g78984, g31205, g45044, maker-scaffold03942-augustus-gene-0.12, augustus_masked-scaffold39278-abinit-gene-0.0, augustus_masked-scaffold05728-abinit-gene-0.5, g4260, g54771, g65246, g28045, g50213, maker-scaffold15067-augustus-gene-0.2,
maker-scaffold00534-augustus-gene-0.32, g48145, g55168, g42344, augustus_masked-scaffold04879-abinit-gene-0.8, g50602, g58585, g7961, g26744, g26639, g30295, maker-scaffold06012-snap-gene-0.15, g58092, g766, augustus_masked-scaffold00062-abinit-gene-1.11, maker-scaffold08734-augustus-gene-0.10, g3749, g28792, g40524, g68299, augustus_masked-scaffold09155-abinit-gene-0.1, augustus_masked-scaffold00046-abinit-gene-0.9, g33825, g77496, augustus_masked-scaffold00232-abinit-gene-0.8,
g15402, maker-scaffold12392-snap-gene-0.7, g15597, g40686, g17514, g9838, g74170, g36511, maker-scaffold02891-augustus-gene-0.33, g42444, g19469, g30367, g25403, g53347, g37318, g33251, maker-scaffold08003-augustus-gene-0.12, maker-scaffold02067-snap-gene-0.29, augustus_masked-scaffold08015-abinit-gene-0.0, g6432, maker-scaffold00068-snap-gene-0.50, g34469, g59715, g27117, g38943,
g57724, maker-scaffold04097-snap-gene-0.24, g15519, g7807, g32347, maker-scaffold09023-augustus-gene-0.9, g47409, maker-scaffold00971-snap-gene-0.48, g28228, g68606, g65947, g30573, maker-scaffold00300-augustus-gene-0.25, maker-scaffold01072-snap-gene-0.37, g8963, g67024, maker-scaffold03416-snap-gene-0.31, g31960, maker-scaffold04325-augustus-gene-0.6, g52835, g69112, g23541, g63391, g43606, augustus_masked-scaffold10348-abinit-gene-0.0,
g55925, g51812, g56393, g41300, g33236, g63049, g48803, maker-scaffold05939-snap-gene-0.19, maker-scaffold00073-snap-gene-1.46, maker-scaffold03849-augustus-gene-0.20, g7554, g42642, maker-scaffold03176-augustus-gene-0.12, g77418, maker-scaffold10596-snap-gene-0.8, maker-scaffold07649-snap-gene-0.11, maker-scaffold03772-snap-gene-0.18, augustus_masked-scaffold13853-abinit-gene-0.1, maker-scaffold00620-augustus-gene-0.43, g20447, g37868, g29800, g47101, g38938, g26869,
augustus_masked-scaffold01573-abinit-gene-0.13, maker-scaffold04231-augustus-gene-0.27, maker-scaffold03888-augustus-gene-0.17, g53734, maker-scaffold00108-snap-gene-0.29, maker-scaffold00811-snap-gene-0.43, g9595, maker-scaffold28409-snap-gene-0.5, maker-scaffold05279-snap-gene-0.22, g18313, snap_masked-scaffold07697-abinit-gene-0.4, augustus_masked-scaffold19241-abinit-gene-0.0, augustus_masked-scaffold18504-abinit-gene-0.0, g27504, g66945, g57747, g17460, augustus_masked-scaffold12540-abinit-gene-0.1, maker-scaffold03498-snap-gene-0.38, g13979, maker-scaffold10154-snap-gene-0.9, g53905, maker-scaffold18450-augustus-gene-0.5, snap_masked-scaffold11408-abinit-gene-0.2, maker-scaffold06082-snap-gene-0.17,
maker-scaffold01243-snap-gene-0.34, g15380, g3142, maker-scaffold03247-augustus-gene-0.21, maker-scaffold08032-snap-gene-0.9, g67751, snap_masked-scaffold40087-abinit-gene-0.0, g7803, maker-scaffold24114-snap-gene-0.4, g59722, g69965, g54472, g1362, g42669, g50546, g70619, maker-scaffold01214-snap-gene-0.38, g30543, g20306, augustus_masked-scaffold01395-abinit-gene-0.0, g40862, augustus_masked-scaffold13817-abinit-gene-0.2, g10570, g48177, maker-scaffold01560-augustus-gene-0.32,
g61827, augustus_masked-scaffold03866-abinit-gene-0.5, maker-scaffold09066-snap-gene-0.12, maker-scaffold01157-augustus-gene-0.38, maker-scaffold01812-snap-gene-0.39, g32393, g43199, g65681, g32599, maker-scaffold00594-augustus-gene-0.40, snap_masked-scaffold09113-abinit-gene-0.1, g33520, g43569, g1292, g5505, g29164, g33747, maker-scaffold14251-snap-gene-0.2, g55405, g799, snap_masked-scaffold08864-abinit-gene-0.6, g37472, maker-scaffold01944-snap-gene-0.19, augustus_masked-scaffold09902-abinit-gene-0.0, g14960,
g48468, g26074, augustus_masked-scaffold05210-abinit-gene-0.0, g29714, maker-scaffold00104-augustus-gene-1.42, g66664, g13663, maker-scaffold04120-augustus-gene-0.22, g32090, g23072, maker-scaffold00870-augustus-gene-0.30, g49064, g36152, maker-scaffold05064-augustus-gene-0.15, g9111, g18982, g28721, g51880, g62408, maker-scaffold08578-snap-gene-0.13, snap_masked-scaffold16167-abinit-gene-0.6, g42740, g33911, snap_masked-scaffold22954-abinit-gene-0.1, g18866,
g6032, g40100, g3349, maker-scaffold23902-augustus-gene-0.1, g61039, maker-scaffold05191-augustus-gene-0.10, g45895, g23663, g41969, g6424, g28175, augustus_masked-scaffold01084-abinit-gene-0.0, g16071, g19716, g4258, augustus_masked-scaffold00213-abinit-gene-1.3, g14780, maker-scaffold04217-snap-gene-0.24, g46996, g59543, maker-scaffold01750-augustus-gene-0.33, g66905, g39645, g64317, g29831,
g42345, maker-scaffold01123-snap-gene-0.38, augustus_masked-scaffold35983-abinit-gene-0.0, g60006, g32688, augustus_masked-scaffold16331-abinit-gene-0.0, augustus_masked-scaffold00938-abinit-gene-0.7, g17963, augustus_masked-scaffold02167-abinit-gene-0.6, g58078, g35538, g44226, g12365, augustus_masked-scaffold11768-abinit-gene-0.0, g7145, g60271, g3002, g75488, maker-scaffold01556-augustus-gene-0.16, augustus_masked-scaffold00001-abinit-gene-2.10, g1468, augustus_masked-scaffold08447-abinit-gene-0.2, maker-scaffold00348-augustus-gene-1.16, g531, g28013,
g35263, g19707, maker-scaffold10156-snap-gene-0.11, augustus_masked-scaffold07485-abinit-gene-0.4, maker-scaffold20019-snap-gene-0.1, g13175, g55488, g30555, g9304, maker-scaffold02307-augustus-gene-0.31, g32494, g59154, g4299, g305, g13003, snap_masked-scaffold08182-abinit-gene-0.12, snap_masked-scaffold02628-abinit-gene-0.10, maker-scaffold01610-augustus-gene-0.42, maker-scaffold00084-snap-gene-1.43, g4732, g8135, g36479, augustus_masked-scaffold06329-abinit-gene-0.2, maker-scaffold18508-snap-gene-0.3, augustus_masked-scaffold04550-abinit-gene-0.6,
g16309, maker-scaffold13336-augustus-gene-0.6, maker-scaffold00847-snap-gene-0.45, g66374, g17314, snap_masked-scaffold04621-abinit-gene-0.13, maker-scaffold09611-augustus-gene-0.5, g44853, maker-scaffold02362-augustus-gene-0.26, maker-scaffold18409-augustus-gene-0.5, g61299, maker-scaffold06481-snap-gene-0.7, g66115, augustus_masked-scaffold05231-abinit-gene-0.0, maker-scaffold02515-augustus-gene-0.18, g53901, g57583, g30807, g736, augustus_masked-scaffold15992-abinit-gene-0.3, maker-scaffold02870-snap-gene-0.29, maker-scaffold18379-snap-gene-0.7, maker-scaffold00655-snap-gene-0.59, g17302, g33222,
g31345, g42859, augustus_masked-scaffold02479-abinit-gene-0.10, g26150, g46203, augustus_masked-scaffold15592-abinit-gene-0.0, g68486, g62229, maker-scaffold10897-snap-gene-0.13, g44964, maker-scaffold25229-snap-gene-0.4, g3982, g42774, augustus_masked-scaffold06373-abinit-gene-0.0, g13382, maker-scaffold20208-snap-gene-0.4, g20774, maker-scaffold05266-snap-gene-0.34, g16341, g12498, maker-scaffold00558-snap-gene-0.39, maker-scaffold02487-augustus-gene-0.17, g24833, g3517, maker-scaffold03358-snap-gene-0.5,
g6749, maker-scaffold10789-snap-gene-0.14, maker-scaffold01350-snap-gene-0.30, maker-scaffold11840-snap-gene-0.12, g54883, g676, g39365, g21659, maker-scaffold00535-augustus-gene-0.30, g4514, g58900, maker-scaffold11556-augustus-gene-0.6, g63691, augustus_masked-scaffold00290-abinit-gene-0.4, maker-scaffold10327-snap-gene-0.10, g42132, maker-scaffold16194-snap-gene-0.4, g14219, maker-scaffold01549-augustus-gene-0.33, augustus_masked-scaffold01607-abinit-gene-0.0, maker-scaffold14184-snap-gene-0.3, maker-scaffold07053-augustus-gene-0.17, g16915, g67066, maker-scaffold00581-snap-gene-1.17,
maker-scaffold04055-augustus-gene-0.20, g11419, g29755, snap_masked-scaffold27591-abinit-gene-0.1, g52018, maker-scaffold06112-snap-gene-0.10, g15826, maker-scaffold04826-snap-gene-0.17, g8572, g77533, maker-scaffold18586-snap-gene-0.7, g6910, g24029, g2195, g36170, g76359, maker-scaffold15093-snap-gene-0.6, g40763, g8448, g72207, g70740, g48163, maker-scaffold04231-augustus-gene-0.29, g31322, maker-scaffold16869-augustus-gene-0.6,
maker-scaffold05815-augustus-gene-0.7, g59251, g20887, maker-scaffold01472-snap-gene-0.43, augustus_masked-scaffold01179-abinit-gene-0.3, g22994, g28915, augustus_masked-scaffold05145-abinit-gene-0.5, maker-scaffold11950-augustus-gene-0.8, maker-scaffold10690-augustus-gene-0.7, g33581, g58703, maker-scaffold01846-augustus-gene-0.43, augustus_masked-scaffold05530-abinit-gene-0.5, g7632, g23522, maker-scaffold01684-augustus-gene-0.31, g24840, augustus_masked-scaffold01117-abinit-gene-0.5, g46396, g52228, g64199, maker-scaffold00583-augustus-gene-0.30, g23330, maker-scaffold10580-snap-gene-0.12,
maker-scaffold21231-augustus-gene-0.4, g59378, g6066, snap_masked-scaffold11393-abinit-gene-0.5, g16780, g55114, maker-scaffold00792-augustus-gene-0.30, augustus_masked-scaffold02472-abinit-gene-0.7, maker-scaffold05180-augustus-gene-0.9, g19537, g27524, maker-scaffold01166-snap-gene-0.32, maker-scaffold04875-augustus-gene-0.15, g72350, maker-scaffold02419-snap-gene-0.34, g16844, g46590, g54160, augustus_masked-scaffold03127-abinit-gene-0.5, g29293, snap_masked-scaffold16910-abinit-gene-0.2, g21634, g46121, g42852, g12552,
augustus_masked-scaffold03427-abinit-gene-0.0, g25415, g58279, g49838, g64883, maker-scaffold00693-augustus-gene-0.22, maker-scaffold06778-augustus-gene-0.12, maker-scaffold02956-snap-gene-0.16, maker-scaffold11986-augustus-gene-0.9, augustus_masked-scaffold05227-abinit-gene-0.4, maker-scaffold00402-augustus-gene-1.21, maker-scaffold04419-augustus-gene-0.22, g17729, g72032, g53469, g60669, g24144, g2999, g50588, augustus_masked-scaffold07454-abinit-gene-0.8, snap_masked-scaffold03454-abinit-gene-0.15, g57192, maker-scaffold00819-augustus-gene-0.46, g63492, snap_masked-scaffold00034-abinit-gene-1.24,
g47751, maker-scaffold05168-snap-gene-0.21, g17982, maker-scaffold11475-snap-gene-0.10, g15841, g28803, augustus_masked-scaffold16337-abinit-gene-0.0, g30187, g8040, g20212, maker-scaffold12678-snap-gene-0.9, g42744, maker-scaffold00302-augustus-gene-1.26, g26224, g53985, g47174, augustus_masked-scaffold00429-abinit-gene-1.6, g37148, g48608, maker-scaffold02696-augustus-gene-0.27, maker-scaffold13119-snap-gene-0.5, maker-scaffold01562-augustus-gene-0.35, g8897, maker-scaffold01447-augustus-gene-0.27, g45964,
maker-scaffold14070-snap-gene-0.4, g10504, g31258, g53607, g47187, maker-scaffold02591-snap-gene-0.30, g8354, g57716, g3396, g72077, g1217, maker-scaffold04180-snap-gene-0.10, maker-scaffold07962-snap-gene-0.14, snap_masked-scaffold11388-abinit-gene-0.1, maker-scaffold01438-augustus-gene-0.24, augustus_masked-scaffold02145-abinit-gene-0.8, augustus_masked-scaffold19807-abinit-gene-0.1, g59925, maker-scaffold02381-snap-gene-0.27, g35693, maker-scaffold03319-augustus-gene-0.18, g58240, g65473, maker-scaffold03998-snap-gene-0.16, g17321,
maker-scaffold28028-augustus-gene-0.2, augustus_masked-scaffold00769-abinit-gene-0.8, g20705, g68031, augustus_masked-scaffold21438-abinit-gene-0.0, g13328, augustus_masked-scaffold02300-abinit-gene-0.1, augustus_masked-scaffold09580-abinit-gene-0.0, g741, g9064, g39979, g70078, g5446, g41685, g34712, g60698, g46703, g40239, g9380, snap_masked-scaffold02603-abinit-gene-0.14, augustus_masked-scaffold06204-abinit-gene-0.4, snap_masked-scaffold02607-abinit-gene-0.19, g36746, maker-scaffold05628-snap-gene-0.17, g69235,
g8692, maker-scaffold08557-augustus-gene-0.13, g16946, maker-scaffold01133-augustus-gene-0.28, g25709, g5910, maker-scaffold23268-snap-gene-0.6, g44160, augustus_masked-scaffold01417-abinit-gene-0.3, g25878, maker-scaffold13456-snap-gene-0.4, maker-scaffold04454-snap-gene-0.12, augustus_masked-scaffold12307-abinit-gene-0.1, g1533, g68921, maker-scaffold25902-snap-gene-0.5, g56935, maker-scaffold00271-snap-gene-1.21, g46262, g30021, g2632, g38325, g37966, g33290, g14488
